IMP biosynthesis via de novo pathway in Aquariibacter albus

Class: Purine metabolism. Proteins placed by automatic annotation (unreviewed entries).

Sub-pathway: IMP from 5-formamido-1-(5-phospho-D-ribosyl)imidazole-4-carboxamide
Step 1 of 1: IMP cyclohydrolase (EC 3.5.4.10); phosphoribosylaminoimidazolecarboxamide formyltransferase (EC 2.1.2.3). Genes: purH (H4F90_11755, A0A839HKM7)
  IMP + H2O = 5-formamido-1-(5-phospho-D-ribosyl)imidazole-4-carboxamide [RHEA:18445]
  (6R)-10-formyltetrahydrofolate + 5-amino-1-(5-phospho-beta-D-ribosyl)imidazole-4-carboxamide = 5-formamido-1-(5-phospho-D-ribosyl)imidazole-4-carboxamide + (6S)-5,6,7,8-tetrahydrofolate [RHEA:22192]

Sub-pathway: N(1)-(5-phospho-D-ribosyl)glycinamide from 5-phospho-alpha-D-ribose 1-diphosphate
Step 1 of 2: amidophosphoribosyltransferase (EC 2.4.2.14). Genes: purF (H4F90_02140, A0A839HIU5)
  5-phospho-beta-D-ribosylamine + L-glutamate + diphosphate = 5-phospho-alpha-D-ribose 1-diphosphate + L-glutamine + H2O [RHEA:14905]
Step 2 of 2: phosphoribosylamine--glycine ligase (EC 6.3.4.13). Genes: purD (H4F90_01075, A0A839HNK1)
  5-phospho-beta-D-ribosylamine + glycine + ATP = N(1)-(5-phospho-beta-D-ribosyl)glycinamide + ADP + phosphate + H(+) [RHEA:17453]

Sub-pathway: N(2)-formyl-N(1)-(5-phospho-D-ribosyl)glycinamide from N(1)-(5-phospho-D-ribosyl)glycinamide (10-formyl THF route)
Step 1 of 1: phosphoribosylglycinamide formyltransferase 1 (EC 2.1.2.2). Genes: purN (H4F90_00525, A0A839HFB5)
  N(1)-(5-phospho-beta-D-ribosyl)glycinamide + (6R)-10-formyltetrahydrofolate = N(2)-formyl-N(1)-(5-phospho-beta-D-ribosyl)glycinamide + (6S)-5,6,7,8-tetrahydrofolate + H(+) [RHEA:15053]

Sub-pathway: 5-amino-1-(5-phospho-D-ribosyl)imidazole from N(2)-formyl-N(1)-(5-phospho-D-ribosyl)glycinamide
Step 1 of 2: phosphoribosylformylglycinamidine synthase (EC 6.3.5.3). Genes: purL (H4F90_00900, A0A839HLU8)
  N(2)-formyl-N(1)-(5-phospho-beta-D-ribosyl)glycinamide + L-glutamine + ATP + H2O = 2-formamido-N(1)-(5-O-phospho-beta-D-ribosyl)acetamidine + L-glutamate + ADP + phosphate + H(+) [RHEA:17129]
Step 2 of 2: phosphoribosylformylglycinamidine cyclo-ligase (EC 6.3.3.1). Genes: H4F90_03830 (A0A839HND2)
  2-formamido-N(1)-(5-O-phospho-beta-D-ribosyl)acetamidine + ATP = 5-amino-1-(5-phospho-beta-D-ribosyl)imidazole + ADP + phosphate + H(+) [RHEA:23032]

Sub-pathway: 5-amino-1-(5-phospho-D-ribosyl)imidazole-4-carboxylate from 5-amino-1-(5-phospho-D-ribosyl)imidazole (N5-CAIR route)
Step 1 of 2: 5-(carboxyamino)imidazole ribonucleotide synthase (EC 6.3.4.18). Genes: purK (H4F90_08005, A0A839HS33)
  5-amino-1-(5-phospho-beta-D-ribosyl)imidazole + hydrogencarbonate + ATP = 5-carboxyamino-1-(5-phospho-D-ribosyl)imidazole + ADP + phosphate + 2 H(+) [RHEA:19317]
Step 2 of 2: 5-(carboxyamino)imidazole ribonucleotide mutase (EC 5.4.99.18). Genes: purE (H4F90_08010, A0A839HL35)
  5-carboxyamino-1-(5-phospho-D-ribosyl)imidazole + H(+) = 5-amino-1-(5-phospho-D-ribosyl)imidazole-4-carboxylate [RHEA:13193]

Sub-pathway: 5-amino-1-(5-phospho-D-ribosyl)imidazole-4-carboxamide from 5-amino-1-(5-phospho-D-ribosyl)imidazole-4-carboxylate
Step 1 of 2: phosphoribosylaminoimidazolesuccinocarboxamide synthase (EC 6.3.2.6). Genes: purC (H4F90_08025, A0A839HI34)
  5-amino-1-(5-phospho-D-ribosyl)imidazole-4-carboxylate + L-aspartate + ATP = (2S)-2-[5-amino-1-(5-phospho-beta-D-ribosyl)imidazole-4-carboxamido]succinate + ADP + phosphate + 2 H(+) [RHEA:22628]
Step 2 of 2: adenylosuccinate lyase (EC 4.3.2.2). Genes: purB (H4F90_13560, A0A839HLY7)
  (2S)-2-[5-amino-1-(5-phospho-beta-D-ribosyl)imidazole-4-carboxamido]succinate = 5-amino-1-(5-phospho-beta-D-ribosyl)imidazole-4-carboxamide + fumarate [RHEA:23920]
  N(6)-(1,2-dicarboxyethyl)-AMP = fumarate + AMP [RHEA:16853]

Sub-pathway: formate from 10-formyl-5,6,7,8-tetrahydrofolate
Step 1 of 1: formyltetrahydrofolate deformylase (EC 3.5.1.10). Genes: purU (H4F90_00115, A0A839HRD5)
  (6R)-10-formyltetrahydrofolate + H2O = (6S)-5,6,7,8-tetrahydrofolate + formate + H(+) [RHEA:19833]
